Organism: Oryza sativa ssp. indica
Source: MapMan bin assignment (PLAZA 5.0)

Genes assigned to this bin (4):
OsR498G0102074800.01, OsR498G0305472100.01, OsR498G1018745900.01, OsR498G1222073500.01

MapMan bin: Amino acid metabolism > biosynthesis > aspartate family > aspartate-derived amino acids > methionine > S-methylmethionine cycle > homocysteine S-methyltransferase
Identifier: 4.1.2.2.6.3.1
Parent bin: Amino acid metabolism > biosynthesis > aspartate family > aspartate-derived amino acids > methionine > S-methylmethionine cycle
